Glycerophospholipid metabolism - Alkalilimnicola ehrlichii
KEGG pathway aeh00564
Organism: Alkalilimnicola ehrlichii (Prokaryotes > Bacteria > other Gammaproteobacteria > Alkalilimnicola)
Derived from the reference map by orthology, which does not show that the pathway is active here.
Class: Metabolism > Lipid metabolism

## Phosphatidylethanolamine (PE) biosynthesis, PA => PS => PE (module M00093, complete in this genome)
(1) Phosphatidate => CDP-diacylglycerol. CTP + Phosphatidate <=> Diphosphate + CDP-diacylglycerol (R01799, EC 2.7.7.41). Catalysed by phosphatidate cytidylyltransferase: Mlg_1858.
(2) CDP-diacylglycerol => Phosphatidylserine. CDP-diacylglycerol + L-Serine <=> CMP + Phosphatidylserine (R01800, EC 2.7.8.8). Catalysed by CDP-diacylglycerol---serine O-phosphatidyltransferase: Mlg_0549.
(3) Phosphatidylserine => Phosphatidylethanolamine. Phosphatidylserine <=> Phosphatidylethanolamine + CO2 (R02055, EC 4.1.1.65). Catalysed by phosphatidylserine decarboxylase: Mlg_0862.

## Further reactions
- sn-Glycero-3-phosphocholine => sn-Glycerol 3-phosphate + Choline. sn-Glycero-3-phosphocholine + H2O <=> Choline + sn-Glycerol 3-phosphate (R01030, EC 3.1.4.46). Catalysed by glycerophosphoryl diester phosphodiesterase: Mlg_1886.
- sn-Glycerol 3-phosphate <=> Glycerone phosphate. sn-Glycerol 3-phosphate + NAD+ <=> Glycerone phosphate + NADH + H+ (R00842, EC 1.1.1.94). Catalysed by glycerol-3-phosphate dehydrogenase (NAD(P)+): Mlg_2572, Mlg_2564.
- 1-Acyl-sn-glycerol 3-phosphate => Phosphatidate. Phosphatidate + CoA <=> 1-Acyl-sn-glycerol 3-phosphate + Acyl-CoA (R02241, EC 2.3.1.51). Catalysed by 1-acyl-sn-glycerol-3-phosphate acyltransferase: Mlg_0009.
- sn-Glycerol 3-phosphate <=> Glycerone phosphate. sn-Glycerol 3-phosphate + NADP+ <=> Glycerone phosphate + NADPH + H+ (R00844, EC 1.1.1.94). Catalysed by glycerol-3-phosphate dehydrogenase (NAD(P)+): Mlg_2572, Mlg_2564.
- sn-Glycerol 3-phosphate => 1-Acyl-sn-glycerol 3-phosphate. Acyl phosphate + sn-Glycerol 3-phosphate <=> 1-Acyl-sn-glycerol 3-phosphate + Orthophosphate (R12241, EC 2.3.1.275). Catalysed by acyl phosphate:glycerol-3-phosphate acyltransferase: Mlg_2521.
- sn-Glycero-3-phosphoethanolamine => Ethanolamine + sn-Glycerol 3-phosphate. sn-Glycero-3-phosphoethanolamine + H2O <=> Ethanolamine + sn-Glycerol 3-phosphate (R01470, EC 3.1.4.46). Catalysed by glycerophosphoryl diester phosphodiesterase: Mlg_1886.
- CDP-diacylglycerol => Phosphatidylglycerophosphate. CDP-diacylglycerol + sn-Glycerol 3-phosphate <=> CMP + Phosphatidylglycerophosphate (R01801, EC 2.7.8.5). Catalysed by CDP-diacylglycerol---glycerol-3-phosphate 3-phosphatidyltransferase: Mlg_1363.
- Phosphatidylglycerophosphate => Phosphatidylglycerol. Phosphatidylglycerophosphate + H2O <=> Phosphatidylglycerol + Orthophosphate (R02029, EC 3.1.3.27). Catalysed by phosphatidylglycerophosphatase A: Mlg_0390.
- Phosphatidylglycerol => Cardiolipin. 2 Phosphatidylglycerol <=> Cardiolipin + Glycerol (R07390, EC 2.7.8.-). Catalysed by cardiolipin synthase A/B: Mlg_0308.

## Modules complete in this genome
- Phosphatidylethanolamine (PE) biosynthesis, PA => PS => PE (M00093)
